RNA biosynthesis > transcriptional regulation > bZIP  transcription factor superfamily > transcription factor (DOG)
Digitaria exilis, MapMan bin assignment (PLAZA 5.0)

Identifier: 15.5.4.2
Parent bin: RNA biosynthesis > transcriptional regulation > bZIP  transcription factor superfamily

Genes assigned to this bin (4):
Dexi5B01G0014410, Dexi5A01G0005280, Dexi5B01G0006000, DexiUA01G0002760
